Protein processing in endoplasmic reticulum - Bos taurus (cow)
KEGG pathway bta04141
Organism: Bos taurus (cow) (Eukaryotes > Animals > Mammals > Artiodactyla)
Genes are placed on KEGG's reference pathway by orthology. The organism may not use every step.
Class: Genetic Information Processing > Folding, sorting and degradation

The endoplasmic reticulum (ER) is a subcellular organelle where proteins are folded with the help of lumenal chaperones. Newly synthesized peptides enter the ER via the sec61 pore and are glycosylated. Correctly folded proteins are packaged into transport vesicles that shuttle them to the Golgi complex. Misfolded proteins are retained within the ER lumen in complex with molecular chaperones. Proteins that are terminally misfolded bind to BiP and are directed toward degradation through the proteasome in a process called ER-associated degradation (ERAD). Accumulation of misfolded proteins in the ER causes ER stress and activates a signaling pathway called the unfolded protein response (UPR). In certain severe situations, however, the protective mechanisms activated by the UPR are not sufficient to restore normal ER function and cells die by apoptosis.

## Interactions and regulation (reference wiring, genes placed by orthology)
* SEC13/SEC31B/SEC31A binds SEC23A group (SEC23A, SEC23B, SEC24D, SEC24A, SEC24C, SEC24B, 100139363 [SEC24]) and SAR1B/SAR1A.
* PREB activates SAR1B/SAR1A.
* ERO1A/ERO1B activates P4HB group (P4HB, PDIA4, PDIA6, ERP29, TXNDC5).
* BCAP31 binds the complex of SSR1 group (SSR1, SSR2, SSR3, SSR4) + SEC61A1 group (SEC61A1, SEC61A2, SEC61B, SEC61G).
* SVIP inhibits UBXN1 group (UBXN1, UBXN4, UBXN2A, UBXN6, UBXN8, NSFL1C) and NPLOC4.
* SVIP binds VCP.
* UBXN1 group binds VCP.
* NPLOC4 binds VCP and UFD1.
* EIF2AK3 phosphorylates EIF2S1.
* EIF2AK3 activates NFE2L2.
* EIF2S1 activates ATF4.
* ATF4 activates DDIT3 and PPP1R15A.
* PPP1R15A inhibits EIF2S1 by dephosphorylation.
* DDIT3 inhibits BCL2.
* NFE2L2 activates DDIT3.
* WFS1 inhibits ATF6/ATF6B.
* ATF6/ATF6B activates DDIT3.
* ERN1 activates TRAF2 and XBP1.
* TRAF2 activates MAP3K5.
* MAP3K5 activates MAP2K7.
* MAP2K7 activates MAPK9/MAPK10/MAPK8.
* XBP1 activates DDIT3.
* BCL2 inhibits BAX/BAK1.
* BAX/BAK1 activates CAPN1/CAPN2.

## Genes
* OST4 (617040): dolichyl-diphosphooligosaccharide--protein glycosyltransferase subunit 4 [K00730]
* MOGS (516155): mannosyl-oligosaccharide glucosidase [K01228; EC 3.2.1.106]
* MAN1A1 (530027): mannosyl-oligosaccharide 1,2-alpha-mannosidase IA [K01230; EC 3.2.1.113]
* MAN1A2 (532645): mannosyl-oligosaccharide 1,2-alpha-mannosidase IB [K01230; EC 3.2.1.113]
* MAN1C1 (615012): mannosyl-oligosaccharide 1,2-alpha-mannosidase IC isoform X1 [K01230; EC 3.2.1.113]
* CAPN1 (281661): calpain-1 catalytic subunit [K01367; EC 3.4.22.52]
* NGLY1 (533736): peptide-N(4)-(N-acetyl-beta- glucosaminyl)asparagine amidase [K01456; EC 3.5.1.52]
* BAX (280730): apoptosis regulator BAX [K02159]
* BCL2 (281020): apoptosis regulator Bcl-2 [K02161]
* SKP1 (615427): S-phase kinase-associated protein 1 [K03094]
* TRAF2 (512355): TNF receptor-associated factor 2 [K03173; EC 2.3.2.27]
* EIF2S1 (327694): eukaryotic translation initiation factor 2 subunit 1 [K03237]
* HSPA8 (281831): heat shock cognate 71 kDa protein [K03283]
* HSPA1A (282254): heat shock 70 kDa protein 1B [K03283]
* HSPA6 (539835): heat shock 70 kDa protein 6 [K03283]
* HSPA1L (540190): heat shock 70 kDa protein 1-like [K03283]
* 112446327: cullin-1-like [K03347]
* CUL1 (407228): cullin-1 [K03347]
* CAPN2 (281662): calpain-2 catalytic subunit [K03853; EC 3.4.22.53]
* RBX1 (518880): E3 ubiquitin-protein ligase RBX1 [K03868; EC 2.3.2.32]
* 780968: E3 ubiquitin-protein ligase RBX1 [K03868; EC 2.3.2.32]
* HSP90AA1 (281832): heat shock protein HSP 90-alpha [K04079]
* HSP90AB1 (767874): heat shock protein HSP 90-beta [K04079]
* ATF4 (509107): cyclic AMP-dependent transcription factor ATF-4 [K04374]
* MAP3K5 (537380): mitogen-activated protein kinase kinase kinase 5 [K04426; EC 2.7.11.25]
* MAP2K7 (787278): dual specificity mitogen-activated protein kinase kinase 7 isoform X1 [K04431; EC 2.7.12.2]
* MAPK9 (534125): mitogen-activated protein kinase 9 [K04440; EC 2.7.11.24]
* MAPK10 (537631): mitogen-activated protein kinase 10 isoform 2 [K04440; EC 2.7.11.24]
* MAPK8 (539941): mitogen-activated protein kinase 8 [K04440; EC 2.7.11.24]
* DDIT3 (777788): DNA damage-inducible transcript 3 protein [K04452]
* UBQLN1 (282392): ubiquilin-1 [K04523]
* UBQLN4 (533021): ubiquilin-4 [K04523]
* UBQLN2 (539529): ubiquilin-2 [K04523]
* UBQLN3 (617845): ubiquilin-3 [K04523]
* 783466: LOW QUALITY PROTEIN: ubiquilin-1-like [K04523]
* UBE2J2 (506103): ubiquitin-conjugating enzyme E2 J2 [K04554; EC 2.3.2.23]
* UBE2G2 (614471): ubiquitin-conjugating enzyme E2 G2 [K04555; EC 2.3.2.23]
* PRKN (530858): E3 ubiquitin-protein ligase parkin [K04556; EC 2.3.2.31]
* SSR4 (504438): translocon-associated protein subunit delta precursor [K04571]
* GANAB (540155): neutral alpha-glucosidase AB [K05546; EC 3.2.1.207]
* NFE2L2 (497024): nuclear factor erythroid 2-related factor 2 [K05638]
* UBE2D3 (326583): ubiquitin-conjugating enzyme E2 D3 [K06689; EC 2.3.2.23]
* UBE2D4 (511801): ubiquitin-conjugating enzyme E2 D4 [K06689; EC 2.3.2.23]
* UBE2D1 (535287): ubiquitin-conjugating enzyme E2 D1 [K06689; EC 2.3.2.23]
* UBE2D2 (541003): ubiquitin-conjugating enzyme E2 D2 [K06689; EC 2.3.2.23]
* STT3B (504474): dolichyl-diphosphooligosaccharide--protein glycosyltransferase subunit STT3B [K07151; EC 2.4.99.18]
* STT3A (507815): dolichyl-diphosphooligosaccharide--protein glycosyltransferase subunit STT3A [K07151; EC 2.4.99.18]
* SEC61G (615778): protein transport protein Sec61 subunit gamma [K07342]
* MBTPS2 (533134): membrane-bound transcription factor site-2 protease [K07765; EC 3.4.24.85]
* SAR1B (515999): GTP-binding protein SAR1b [K07953; EC 3.6.5.-]
* SAR1A (517171): GTP-binding protein SAR1a [K07953; EC 3.6.5.-]
* CANX (407129): calnexin precursor [K08054]
* PDIA3 (281803): protein disulfide-isomerase A3 precursor [K08056; EC 5.3.4.1]
* CALR (281036): calreticulin precursor [K08057]
* PRKCSH (338067): protein kinase C substrate 80K-H [K08288]
* MBTPS1 (511682): membrane-bound transcription factor site-1 protease precursor [K08653; EC 3.4.21.112]
* ERN1 (112442685): serine/threonine-protein kinase/endoribonuclease IRE1 isoform X2 [K08852; EC 2.7.11.1, 3.1.26.-]
* EIF2AK3 (535820): eukaryotic translation initiation factor 2-alpha kinase 3 precursor [K08860; EC 2.7.11.1]
* XBP1 (541236): X-box-binding protein 1 isoform XBP1(U) [K09027]
* ATF6B (513928): cyclic AMP-dependent transcription factor ATF-6 beta [K09049]
* ATF6 (530610): cyclic AMP-dependent transcription factor ATF-6 alpha [K09054]
* SEC61B (506986): protein transport protein Sec61 subunit beta [K09481]
* HSPA4L (506096): heat shock protein 110kDa [K09485]
* HSPH1 (507165): heat shock protein 110kDa [K09485]
* HYOU1 (282295): hypoxia up-regulated 1 [K09486]
* HSP90B1 (282646): endoplasmin precursor [K09487]
* HSPA5 (415113): endoplasmic reticulum chaperone BiP precursor [K09490; EC 5.6.1.10]
* DNAJA1 (528862): dnaJ homolog subfamily A member 1 [K09502]
* DNAJA2 (360006): DnaJ homolog subfamily A member 2 [K09503]
* 614732: DnaJ homolog subfamily A member 2 [K09503]
* 784122: DnaJ homolog subfamily A member 2 [K09503]
* DNAJB1 (538426): dnaJ homolog subfamily B member 1 [K09507]
* DNAJB2 (533668): DnaJ homolog subfamily B member 2 [K09508]
* DNAJB11 (506316): DnaJ homolog subfamily B member 11 [K09517]
* DNAJB12 (533603): DnaJ homolog subfamily B member 12 [K09518]
* DNAJC1 (781036): DnaJ homolog subfamily C member 1 [K09521]
* DNAJC3 (286770): dnaJ homolog subfamily C member 3 precursor [K09523]
* DNAJC5 (282216): DnaJ homolog subfamily C member 5 [K09525]
* DNAJC5B (525222): DnaJ homolog subfamily C member 5 [K09525]
* DNAJC5G (616608): DnaJ homolog subfamily C member 5 [K09525]
* DNAJC10 (613403): dnaJ homolog subfamily C member 10 [K09530; EC 1.8.4.-]
* SEC63 (541040): translocation protein SEC63 homolog [K09540]
* CRYAA (281718): crystallin, alpha A [K09541]
* CRYAB (281719): alpha-crystallin B chain [K09542]
* BAG1 (613855): BAG family molecular chaperone regulator 1 [K09555]
* 781741: LOW QUALITY PROTEIN: BAG family molecular chaperone regulator 1 [K09555]
* BAG2 (506107): BCL2-associated athanogene 2 [K09556]
* STUB1 (504565): E3 ubiquitin-protein ligase CHIP [K09561; EC 2.3.2.27]
* HSPBP1 (512757): hsp70-interacting protein [K09562]
* P4HB (281373): protein disulfide-isomerase precursor [K09580; EC 5.3.4.1]
* PDIA4 (415110): protein disulfide-isomerase A4 precursor [K09582; EC 5.3.4.1]
* PDIA6 (613927): protein disulfide-isomerase A6 precursor [K09584; EC 5.3.4.1]
* ERP29 (613357): endoplasmic reticulum resident protein 29 precursor [K09586]
* LMAN1 (511649): protein ERGIC-53 precursor [K10080]
* LMAN1L (617152): lectin, mannose-binding 1-like [K10081]
* LMAN2 (790870): vesicular integral-membrane protein VIP36 precursor [K10082]
* EDEM1 (511008): ER degradation enhancer, mannosidase alpha-like 1 [K10084]
* EDEM2 (513253): ER degradation enhancer, mannosidase alpha-like 2 [K10085]
* EDEM3 (519058): ER degradation enhancer, mannosidase alpha-like 3 [K10086]
* OS9 (504832): protein OS-9 [K10088]
* FBXO2 (512589): F-box only protein 2 [K10099]
* FBXO6 (513023): F-box only protein 6 [K10100]
* UBE2G1 (613676): ubiquitin-conjugating enzyme E2 G1 [K10575; EC 2.3.2.23]
* UBE2J1 (539754): ubiquitin-conjugating enzyme E2 J1 [K10578; EC 2.3.2.23]
* UBE4B (520833): ubiquitin conjugation factor E4 B [K10597; EC 2.3.2.27]
* SYVN1 (508358): E3 ubiquitin-protein ligase synoviolin [K10601; EC 2.3.2.27]
* AMFR (507541): E3 ubiquitin-protein ligase AMFR [K10636; EC 2.3.2.36]
* MARCHF6 (540371): E3 ubiquitin-protein ligase MARCHF6 [K10661; EC 2.3.2.27]
* RNF185 (524459): E3 ubiquitin-protein ligase RNF185 [K10666; EC 2.3.2.27]
* RNF5 (616187): E3 ubiquitin-protein ligase RNF5 [K10666; EC 2.3.2.27]
* RAD23B (530189): UV excision repair protein RAD23 homolog B [K10839]
* RAD23A (540564): UV excision repair protein RAD23 homolog A [K10839]
* ERO1A (100125317): ERO1-like protein alpha [K10950; EC 1.8.4.-]
* SEC61A1 (505064): protein transport protein Sec61 subunit alpha isoform 1 [K10956]
* SEC61A2 (614128): protein transport protein Sec61 subunit alpha isoform 2 [K10956]
* ERO1B (514361): ERO1-like protein beta [K10976; EC 1.8.4.-]
* DERL1 (404121): Derlin-1 [K11519]
* UGGT1 (516332): UDP-glucose:glycoprotein glucosyltransferase [K11718; EC 2.4.1.-]
* UGGT2 (516399): UDP-glucose:glycoprotein glucosyltransferase [K11718; EC 2.4.1.-]
* 512323: ataxin-3 [K11863; EC 3.4.22.-]
* ATXN3 (790880): ataxin-3 [K11863; EC 3.4.22.-]
* SEC62 (538938): translocation protein SEC62 [K12275]
* RPN1 (507939): dolichyl-diphosphooligosaccharide--protein glycosyltransferase subunit 1 precursor [K12666]
* 539818: dolichyl-diphosphooligosaccharide---protein glycosyltransferase subunit 1 (ribophorin I) [K12666]
* RPN2 (534231): dolichyl-diphosphooligosaccharide--protein glycosyltransferase subunit 2 precursor [K12667]
* DAD1 (614538): dolichyl-diphosphooligosaccharide--protein glycosyltransferase subunit DAD1 [K12668]
* DDOST (510682): dolichyl-diphosphooligosaccharide--protein glycosyltransferase 48 kDa subunit precursor [K12670]
* SSR1 (529312): translocon-associated protein subunit alpha precursor [K13249]
* SSR2 (506530): translocon-associated protein subunit beta precursor [K13250]
* SSR3 (767980): translocon-associated protein subunit gamma [K13251]
* VCP (507345): transitional endoplasmic reticulum ATPase [K13525]
* YOD1 (539931): ubiquitin thioesterase OTU1 [K13719; EC 3.1.2.-]
* TXNDC5 (615027): thioredoxin domain-containing protein 5 precursor [K13984; EC 5.3.4.1]
* DERL2 (508465): Derlin-2/3 [K13989]
* DERL3 (614334): Derlin-2/3 [K13989]
* CKAP4 (515784): cytoskeleton-associated protein 4 [K13999]
* RRBP1 (505941): ribosome-binding protein 1 [K14000]
* SIL1 (520650): nucleotide exchange factor SIL1 [K14001]
* PREB (525256): prolactin regulatory element-binding protein [K14003]
* SEC13 (512530): protein SEC13 homolog [K14004]
* SEC31B (507880): protein transport protein Sec31B [K14005]
* SEC31A (531964): protein transport protein Sec31A [K14005]
* SEC23A (533994): protein transport protein Sec23A [K14006]
* SEC23B (535071): protein transport protein Sec23B [K14006]
* 100139363: protein transport protein Sec24A-like [K14007]
* SEC24D (504422): protein transport protein Sec24D isoform X1 [K14007]
* SEC24A (505089): protein transport protein Sec24A [K14007]
* SEC24C (509488): protein transport protein Sec24C [K14007]
* SEC24B (532862): protein transport protein Sec24B isoform X1 [K14007]
* ERLEC1 (781454): endoplasmic reticulum lectin 1 [K14008]
* BCAP31 (533949): B-cell receptor-associated protein 31 [K14009]
* TRAM1 (281546): translocating chain-associated membrane protein 1 [K14010]
* TRAM1L1 (505068): translocating chain-associated membrane protein 1 [K14010]
* UBXN6 (507936): UBX domain-containing protein 6 [K14011]
* NSFL1C (526612): NSFL1 cofactor p47 [K14012]
* SVIP (100300295): small VCP/p97-interacting protein [K14014]
* NPLOC4 (508519): nuclear protein localization protein 4 homolog [K14015]
* UFD1 (507124): ubiquitin recognition factor in ER-associated degradation protein 1 [K14016]
* PLAA (506073): phospholipase A-2-activating protein [K14018]
* PPP1R15A (514688): protein phosphatase 1 regulatory subunit 15A precursor [K14019]
* WFS1 (100298456): wolfamin [K14020]
* BAK1 (514090): bcl-2 homologous antagonist/killer [K14021]
* SELENOS (512276): selenoprotein S [K14025]
* SEL1L2 (100139737): SEL1 protein [K14026]
* SEL1L (614959): SEL1 protein [K14026]
* HERPUD1 (613577): homocysteine-responsive endoplasmic reticulum-resident ubiquitin-like domain member 1 protein [K14027]
* MAGT1 (100301169): magnesium transporter protein 1 precursor [K19478]
* TUSC3 (615007): tumor suppressor candidate 3 precursor [K19478]
* 100336900: endoplasmic reticulum mannosyl-oligosaccharide 1,2-alpha-mannosidase [K23741; EC 3.2.1.209]
* MAN1B1 (107131137): endoplasmic reticulum mannosyl-oligosaccharide 1,2-alpha-mannosidase isoform X2 [K23741; EC 3.2.1.209]
* UBXN1 (506676): UBX domain-containing protein 1/4 [K24348]
* UBXN4 (536181): UBX domain-containing protein 1/4 [K24348]
* UBXN2A (613578): UBX domain-containing protein 2A [K24349]
* UBXN8 (509646): UBX domain-containing protein 8 [K24351]
* OSTC (768033): oligosaccharyltransferase complex subunit OSTC [K26501]
* TMEM258 (767958): transmembrane protein 258 [K26502]
* KRTCAP2 (540389): keratinocyte-associated protein 2 [K28202]
